Organism: Zunongwangia atlantica 22II14-10F7. Proteins placed by automatic annotation (unreviewed entries).

Sub-pathway: D-glyceraldehyde 3-phosphate and beta-D-fructose 6-phosphate from D-ribose 5-phosphate and D-xylulose 5-phosphate (non-oxidative stage)
Step 2 of 3: transaldolase (EC 2.2.1.2). Genes: tal (IIF7_15885, A0A1Y1T0D5)
  D-sedoheptulose 7-phosphate + D-glyceraldehyde 3-phosphate = D-erythrose 4-phosphate + beta-D-fructose 6-phosphate [RHEA:17053]

Sub-pathway: D-ribulose 5-phosphate from D-glucose 6-phosphate (oxidative stage)
Step 1 of 3: glucose-6-phosphate dehydrogenase (NADP(+)) (EC 1.1.1.49); glucose-6-phosphate dehydrogenase [NAD(P)(+)] (EC 1.1.1.363). Genes: zwf (IIF7_05732, A0A1Y1T645)
  D-glucose 6-phosphate + NADP(+) = 6-phospho-D-glucono-1,5-lactone + NADPH + H(+) [RHEA:15841]
Step 2 of 3: 6-phosphogluconolactonase (EC 3.1.1.31). Genes: pgl (IIF7_05727, A0A1Y1T644)
  6-phospho-D-glucono-1,5-lactone + H2O = 6-phospho-D-gluconate + H(+) [RHEA:12556]
Step 3 of 3: phosphogluconate dehydrogenase (NADP(+)-dependent, decarboxylating) (EC 1.1.1.44). Genes: IIF7_05737 (A0A1Y1T634)
  6-phospho-D-gluconate + NADP(+) = D-ribulose 5-phosphate + CO2 + NADPH [RHEA:10116]

Pathway: pentose phosphate pathway (carbohydrate degradation) in Zunongwangia atlantica 22II14-10F7.
